Organism: Arabidopsis halleri
Source: PlantRegMap
Method: promoter scan with the factor's binding motif, no further support

Genes with the motif in their promoter (211):
Araha.0034s0005 Araha.0049s0008 Araha.0183s0003 Araha.0238s0005 Araha.0306s0004 Araha.0361s0005 Araha.0387s0003 Araha.0395s0007 Araha.0490s0006 Araha.0550s0035 Araha.0626s0015 Araha.0632s0007 Araha.0632s0008 Araha.0650s0011 Araha.0765s0007 Araha.10079s0010 Araha.10139s0004 Araha.10590s0006 Araha.1062s0006 Araha.10825s0001 Araha.1084s0010 Araha.10868s0004 Araha.10976s0006 Araha.11104s0003 Araha.11267s0004
Araha.11355s0007 Araha.11601s0005 Araha.11611s0001 Araha.11756s0005 Araha.11756s0006 Araha.11756s0355 Araha.11828s0003 Araha.12210s0011 Araha.12263s0003 Araha.12428s0002 Araha.12544s0003 Araha.1254s0002 Araha.1254s0003 Araha.12666s0002 Araha.12732s0003 Araha.12834s0002 Araha.12985s0010 Araha.13331s0003 Araha.13465s0003 Araha.13660s0014 Araha.1407s0004 Araha.1412s0010 Araha.1420s0005 Araha.14376s0008 Araha.1448s0014
Araha.14757s0004 Araha.14840s0006 Araha.1545s0001 Araha.1545s0011 Araha.15811s0009 Araha.1589s0001 Araha.1610s0002 Araha.16361s0008 Araha.16619s0002 Araha.1670s0001 Araha.1670s0002 Araha.16722s0003 Araha.16821s0001 Araha.17298s0002 Araha.17633s0001 Araha.17654s0005 Araha.18158s0005 Araha.1827s0001 Araha.18631s0001 Araha.1887s0004 Araha.1893s0005 Araha.1898s0001 Araha.19218s0008 Araha.19926s0006 Araha.2004s0004
Araha.20237s0001 Araha.2050s0009 Araha.20713s0001 Araha.2084s0006 Araha.20910s0002 Araha.2135s0008 Araha.2161s0005 Araha.2177s0009 Araha.21851s0001 Araha.22087s0002 Araha.22287s0010 Araha.22441s0002 Araha.22931s0001 Araha.23046s0001 Araha.23081s0003 Araha.23100s0002 Araha.23599s0007 Araha.23705s0002 Araha.2415s0005 Araha.24446s0002 Araha.2474s0006 Araha.2490s0029 Araha.25168s0001 Araha.25382s0001 Araha.2549s0010
Araha.26225s0001 Araha.26329s0001 Araha.26432s0002 Araha.2668s0003 Araha.27033s0002 Araha.27115s0002 Araha.2716s0001 Araha.27556s0002 Araha.27704s0001 Araha.27768s0003 Araha.2779s0002 Araha.28036s0004 Araha.2816s0001 Araha.28595s0001 Araha.2875s0001 Araha.2923s0002 Araha.2991s0010 Araha.3055s0002 Araha.30820s0003 Araha.31673s0018 Araha.3202s0005 Araha.32082s0001 Araha.32227s0002 Araha.3226s0002 Araha.32683s0002
Araha.32690s0002 Araha.3287s0015 Araha.33520s0003 Araha.3365s0026 Araha.3403s0002 Araha.3403s0011 Araha.34065s0004 Araha.3415s0011 Araha.34278s0001 Araha.3499s0003 Araha.3538s0004 Araha.35694s0003 Araha.37055s0002 Araha.37449s0002 Araha.38372s0002 Araha.38650s0005 Araha.39649s0005 Araha.39953s0001 Araha.39991s0003 Araha.4056s0021 Araha.4235s0022 Araha.42610s0001 Araha.43710s0003 Araha.4375s0003 Araha.43843s0003
Araha.4414s0025 Araha.44831s0001 Araha.4511s0001 Araha.4590s0004 Araha.46532s0001 Araha.4673s0005 Araha.47425s0003 Araha.4765s0011 Araha.4820s0017 Araha.4897s0001 Araha.5131s0007 Araha.51873s0001 Araha.52512s0005 Araha.5365s0005 Araha.5406s0004 Araha.54754s0002 Araha.55334s0001 Araha.5897s0001 Araha.5942s0001 Araha.6094s0001 Araha.6102s0004 Araha.6161s0005 Araha.6161s0009 Araha.63232s0001 Araha.63253s0001
Araha.6467s0001 Araha.65480s0002 Araha.65654s0004 Araha.6729s0006 Araha.6729s0007 Araha.6740s0010 Araha.6774s0002 Araha.6790s0007 Araha.6800s0002 Araha.68937s0001 Araha.7050s0005 Araha.7208s0001 Araha.7212s0004 Araha.7223s0008 Araha.72491s0001 Araha.7400s0008 Araha.7551s0009 Araha.7575s0009 Araha.7612s0024 Araha.7678s0001 Araha.8038s0001 Araha.8579s0003 Araha.8729s0001 Araha.8772s0006 Araha.9061s0006
Araha.9097s0001 Araha.9450s0003 Araha.9507s0006 Araha.9570s0015 Araha.9637s0004 Araha.9764s0004 Araha.9810s0007 Araha.9810s0008 Araha.9950s0006 Araha.9974s0005 Araha.9992s0007

Regulon: Araha.2624s0001 targets
